Type II secretion/Type IV pili in Sphingomonas taxi ATCC 55669

Genome GCF_000764535.1 (Alphaproteobacteria); 9 of 27 orthologous groups present.

- GspC, Type II secretion system/type IV pili GspC/PulC/PilP protein, contains PDZ domain (COG3031): MC45_RS04000 (WP_038659802.1, 280 aa)
- GspD, Type II/type III secretion systems/type IV pilus secretin GspD/PulD/PilQ/YscC/InvG/EscC/HrcC,GspD/ SctC family (COG1450): MC45_RS03995 (WP_038666410.1, 740 aa)
- GspE, Type II secretion system/type IV pilus assembly ATPase GspE/PulE/PilB (COG2804): MC45_RS03980 (WP_081974323.1, 527 aa)
- GspF, Type II secretion system/type IV pilus membrane platform protein GspF/PulF/PilC (COG1459): MC45_RS03975 (WP_038659793.1, 407 aa)
- GspN, Type II secretion system protein GspN/PulN (COG6001): MC45_RS03935 (WP_038659776.1, 237 aa)
- GspO, Type II secretion system/type IV prepilin peptidase GspO/PulO/PilD (COG1989): MC45_RS06965 (WP_038661193.1, 250 aa)
- GspO, Type II secretion system/type IV prepilin peptidase GspO/PulO/PilD (COG2165): MC45_RS03960 (WP_038659787.1, 121 aa), MC45_RS03965 (WP_038659790.1, 149 aa), MC45_RS03970 (WP_081974322.1, 157 aa)
- PulJ, Type II secretion system protein PulJ/XcpW (COG4795): MC45_RS03955 (WP_081974321.1, 217 aa)
- PilF, Type IV pilus assembly pilotin PilF, contains TPR repeats (COG3063): MC45_RS02945 (WP_038666318.1, 166 aa)
Not found in this genome: EpsS (COG6003), FimT (COG4970), GspL (COG4972), GspM (COG3166), GspS (COG6002), ComE (COG4796), PilO (COG3167), FimV (COG3170), PilA (COG4969), PilE (COG4968), PilJ (COG6004), PilT (COG2805), PilV (COG4967), PilW (COG4966), PilX (COG4726), PilY1 (COG3419), PilX2 (COG6006), PilY2 (COG6005)
